Organism: Schrenkiella parvula
Source: MapMan bin assignment (PLAZA 5.0)

Biosynthesis (44):
Sp1g00850, Sp1g09620, Sp1g12270, Sp1g19500, Sp1g19600, Sp1g22400, Sp1g29490, Sp1g36200, Sp1g37760, Sp2g00280, Sp2g03740, Sp2g04240, Sp2g07500, Sp2g13150, Sp2g14690, Sp2g23120, Sp2g24960, Sp2g27140, Sp3g00780, Sp3g04340, Sp3g06870, Sp3g08270, Sp3g12580, Sp3g27760, Sp4g01280,
Sp4g07250, Sp4g23180, Sp4g23510, Sp4g26070, Sp4g28520, Sp5g05620, Sp5g05960, Sp5g23020, Sp5g26170, Sp5g32910, Sp6g00930, Sp6g27360, Sp6g29000, Sp6g33230, Sp6g35500, Sp7g30990, Sp7g31510, Sp7g36090, Sp7g37200

Degradation (48):
Sp1g04350, Sp1g04480, Sp1g15460, Sp1g15470, Sp1g20130, Sp1g27010, Sp1g29370, Sp1g34540, Sp2g13320, Sp2g27050, Sp2g27060, Sp2g27070, Sp2g28170, Sp2g30670, Sp3g01900, Sp3g07000, Sp3g08830, Sp3g12480, Sp3g17480, Sp4g14110, Sp4g14410, Sp4g19780, Sp4g22440, Sp4g25990, Sp5g00300,
Sp5g03430, Sp5g06590, Sp5g10440, Sp5g10780, Sp5g12010, Sp5g18230, Sp5g18490, Sp5g20500, Sp5g26740, Sp6g07760, Sp6g20370, Sp6g20380, Sp6g20390, Sp6g23690, Sp6g37820, Sp6g38220, Sp7g02580, Sp7g05230, Sp7g11290, Sp7g16110, Sp7g37240, SpUn0033_0080, SpUn0033_0090

MapMan bin: Multi-process regulation > phosphatidylinositol and inositol phosphate system
Identifier: 27.5
Parent bin: Multi-process regulation
Child terms with annotated genes: Multi-process regulation > phosphatidylinositol and inositol phosphate system > biosynthesis (44); Multi-process regulation > phosphatidylinositol and inositol phosphate system > degradation (48)
